Multi-process regulation > Programmed Cell Death (PCD) system > CPR5-CKI signalling pathway > regulatory nucleoporin (CPR5)
Petunia axillaris, MapMan bin assignment (PLAZA 5.0)

Identifier: 27.2.9.1
Parent bin: Multi-process regulation > Programmed Cell Death (PCD) system > CPR5-CKI signalling pathway

Genes assigned to this bin (1):
- Peaxi162Scf01006g00315
